Organism: Homo sapiens

Components:
- CHAD (Chondroadherin, UniProt O15335)
- LRRTM2 (Leucine-rich repeat transmembrane neuronal protein 2, UniProt O43300)
- LIMK1 (LIM domain kinase 1, UniProt P53667)
- CNPY4 (Protein canopy homolog 4, UniProt Q8N129)
- RXFP2 (Relaxin receptor 2, UniProt Q8WXD0)

hu.MAP: huMAP3_11718.1
Evidence: machine learning method evidence used in automatic assertion (ECO:0008004)

Complex: Predicted complex CHAD-CNPY4-LIMK1-LRRTM2 and others
Complex Portal accession: CPX-24380